Tetrahydrofolate biosynthesis in Caulobacter mirabilis

Class: Cofactor biosynthesis. Proteins placed by automatic annotation (unreviewed entries).

Sub-pathway: 2-amino-4-hydroxy-6-hydroxymethyl-7,8-dihydropteridine diphosphate from 7,8-dihydroneopterin triphosphate
Step 3 of 4: dihydroneopterin aldolase (EC 4.1.2.25). Genes: folB (CSW64_17645, A0A2D2B1G3)
  7,8-dihydroneopterin = 6-hydroxymethyl-7,8-dihydropterin + glycolaldehyde [RHEA:10540]

Sub-pathway: 5,6,7,8-tetrahydrofolate from 7,8-dihydrofolate
Step 1 of 1: dihydrofolate reductase (EC 1.5.1.3). Genes: CSW64_07640 (A0A2D2AWB7)
  (6S)-5,6,7,8-tetrahydrofolate + NADP(+) = 7,8-dihydrofolate + NADPH + H(+) [RHEA:15009]

Not placed at a step:
Other members. Genes: folK (CSW64_10065, A0A2D2B3Y1)
